A KEGG organism pathway
Organism: Solea solea (common sole) (Eukaryotes > Animals > Fishes > other Teleostei)
The steps and any description are KEGG's general ones. This genome's genes are matched to them by orthology.

Genes:
  ide (131474376): (RefSeq) insulin-degrading enzyme isoform X1 [K01408; EC 3.4.24.56]
  131455450: nectin-1-like [K06081]
  131460397: integrin alpha-5-like isoform X1 [K06484]
  itga5 (131468396): (RefSeq) integrin alpha-5 [K06484]
  131448495: integrin beta-3-like isoform X1 [K06493]
  131475027: integrin beta-3-like [K06493]
  si:ch73-22o12.1 (131471003): poliovirus receptor-related protein 2 [K06531]
  igf2r (131443279): (RefSeq) cation-independent mannose-6-phosphate receptor [K06564]

The pathway described above: Virion - Herpesvirus - Solea solea (common sole)
KEGG pathway ssoe03266
Class: Genetic Information Processing > Information processing in viruses
